Protein ubiquitination in Chloroceryle aenea

Class: Protein modification. Proteins placed by automatic annotation (unreviewed entries).

Member: non-specific serine/threonine protein kinase (EC 2.7.11.1). Genes: Dcaf1 (CHLAEN_R09957, A0A7K9U3C2)
  L-seryl-[protein] + ATP = O-phospho-L-seryl-[protein] + ADP + H(+) [RHEA:17989]
  L-threonyl-[protein] + ATP = O-phospho-L-threonyl-[protein] + ADP + H(+) [RHEA:46608]
Member: small monomeric GTPase (EC 3.6.5.2). Genes: Rab40c (CHLAEN_R03419, A0A7K9TQH2), Rab40b (CHLAEN_R06159, A0A7K9UA51)
  GTP + H2O = GDP + phosphate + H(+) [RHEA:19669]
Other members. Genes: Dcaf13 (CHLAEN_R08512, A0A7K9TJM5), Ltn1_0 (CHLAEN_R08575, A0A7K9TJZ5), Klhl3 (CHLAEN_R10003, A0A7K9TKJ7), Spsb3 (CHLAEN_R10946, A0A7K9TKS9), Traf6 (CHLAEN_R06387, A0A7K9TLX5), Ltn1_1 (CHLAEN_R08576, A0A7K9TM31), Tiparp (CHLAEN_R05952, A0A7K9TM41), Rnf2 (CHLAEN_R10020, A0A7K9TNA8), Fbxo45 (CHLAEN_R06698, A0A7K9TNW6), Klhl22 (CHLAEN_R06910, A0A7K9TNY2), Socs1_0 (CHLAEN_R08634, A0A7K9TP93), Ubr2 (CHLAEN_R08858, A0A7K9TPD8), Cblb (CHLAEN_R11777, A0A7K9TPR2), March4 (CHLAEN_R07484, A0A7K9TQ68), Znrf3 (CHLAEN_R05109, A0A7K9TQ83), Asb15 (CHLAEN_R02846, A0A7K9TQR0), Anapc5 (CHLAEN_R02989, A0A7K9TRB3), Asb2 (CHLAEN_R06840, A0A7K9TS56), Mylip (CHLAEN_R07720, A0A7K9TSD0), Klhl15 (CHLAEN_R09086, A0A7K9TT60), Asb1 (CHLAEN_R03405, A0A7K9TT77), Cbl (CHLAEN_R04238, A0A7K9TTE9), Rbck1 (CHLAEN_R05233, A0A7K9TTU0), Asb4 (CHLAEN_R09839, A0A7K9TU38), Spsb1 (CHLAEN_R05565, A0A7K9TUK3), Cul4b (CHLAEN_R09457, A0A7K9TV98), Dnah12 (CHLAEN_R12370, A0A7K9TVK9), Asb18 (CHLAEN_R11637, A0A7K9TVL0), Dtx3l_0 (CHLAEN_R10863, A0A7K9TWL2), Fbxo25 (CHLAEN_R10154, A0A7K9TWM6), Cul3 (CHLAEN_R01071, A0A7K9TWS0), Wsb1 (CHLAEN_R11280, A0A7K9TWS7), Mib1_0 (CHLAEN_R01259, A0A7K9TX08), Fbxo43 (CHLAEN_R01353, A0A7K9TX45), Asb3 (CHLAEN_R11650, A0A7K9TX58), Asb13 (CHLAEN_R03075, A0A7K9TXB4), Cbll1 (CHLAEN_R12355, A0A7K9TXC2), Wsb2 (CHLAEN_R07956, A0A7K9TYB6), Mkrn1_1 (CHLAEN_R09830, A0A7K9TYK4), Rnf166 (CHLAEN_R02580, A0A7K9TZ28), Cul1 (CHLAEN_R01166, A0A7K9TZ94), Ube4a (CHLAEN_R06184, A0A7K9TZQ2), Rnf138 (CHLAEN_R01876, A0A7K9U037), March11 (CHLAEN_R07957, A0A7K9U0I5), Socs4 (CHLAEN_R08924, A0A7K9U0J7), Socs3 (CHLAEN_R03900, A0A7K9U196), Hectd1 (CHLAEN_R08533, A0A7K9U1M4), Socs5 (CHLAEN_R13236, A0A7K9U270), Smurf1 (CHLAEN_R06928, A0A7K9U2R1), Ubac1 (CHLAEN_R10078, A0A7K9U3E2), Nedd4 (CHLAEN_R08909, A0A7K9U3K1), Rnf185 (CHLAEN_R12107, A0A7K9U489), Asb9 (CHLAEN_R01715, A0A7K9U4G7), Cul4a (CHLAEN_R00098, A0A7K9U4J1), Asb11 (CHLAEN_R01718, A0A7K9U4J8), Rnf152 (CHLAEN_R10748, A0A7K9U519), Rnf43 (CHLAEN_R04182, A0A7K9U5V4), Asb6 (CHLAEN_R01779, A0A7K9U6H5), Fbxo32 (CHLAEN_R12497, A0A7K9U7B7), Spop (CHLAEN_R04630, A0A7K9U809), Anapc2 (CHLAEN_R04379, A0A7K9U8D7), Ube4b (CHLAEN_R11249, A0A7K9U8E5), Anapc16 (CHLAEN_R01507, A0A7K9U8Q8), Sh3rf3 (CHLAEN_R04989, A0A7K9U946), Asb12 (CHLAEN_R07126, A0A7K9U952), Fbxo5 (CHLAEN_R04745, A0A7K9U990), Dtx3l_1 (CHLAEN_R12302, A0A7K9U9F6), Siah3 (CHLAEN_R12568, A0A7K9U9G1), Siah1 (CHLAEN_R00636, A0A7K9U9J9), Siah2 (CHLAEN_R06204, A0A7K9U9Q1), Ubr1 (CHLAEN_R02128, A0A7K9UAE9), Rnf146 (CHLAEN_R09046, A0A7K9UAH5), Sh3rf1 (CHLAEN_R07119, A0A7K9UAS2), Rnf20 (CHLAEN_R06364, A0A7K9UAV8), Uba6 (CHLAEN_R04388, A0A7K9UCI4), Prpf19 (CHLAEN_R05293, A0A7K9UD24), Klhl36 (CHLAEN_R10775, A0A7K9UDI1), Dtx4 (CHLAEN_R09806, A0A7K9UDK2), Fbxo31 (CHLAEN_R03175, A0A7K9UDS9), Chfr (CHLAEN_R09993, A0A7K9UDY5), Mib1_1 (CHLAEN_R11951, A0A7K9UE69), Kctd21 (CHLAEN_R07855, A0A7K9UE92), Asb5 (CHLAEN_R03302, A0A7K9UFH6), Socs6 (CHLAEN_R03941, A0A7K9UFU8), Rad18 (CHLAEN_R00489, A0A7K9UG79), Cish (CHLAEN_R09277, A0A7K9UH48), Rnf114 (CHLAEN_R04216, A0A7K9UH91), Asb10 (CHLAEN_R05058, A0A7K9UHB3), Klhl25 (CHLAEN_R10833, A0A7K9UHX3), Rnf182 (CHLAEN_R04858, A0A7K9UI04), Asb7 (CHLAEN_R00816, A0A7K9UI53)
